L-arginine biosynthesis in Cohnella fermenti

Class: Amino-acid biosynthesis. Proteins placed by automatic annotation (unreviewed entries).

Sub-pathway: N(2)-acetyl-L-ornithine from L-glutamate
Step 1 of 4: amino-acid N-acetyltransferase (EC 2.3.1.1); glutamate N-acetyltransferase (EC 2.3.1.35). Genes: argJ (E6C55_09800, A0A4S4C123)
  L-glutamate + acetyl-CoA = N-acetyl-L-glutamate + CoA + H(+) [RHEA:24292]
  N(2)-acetyl-L-ornithine + L-glutamate = N-acetyl-L-glutamate + L-ornithine [RHEA:15349]
Step 2 of 4: acetylglutamate kinase (EC 2.7.2.8). Genes: argB (E6C55_09795, A0A4S4BZM2)
  N-acetyl-L-glutamate + ATP = N-acetyl-L-glutamyl 5-phosphate + ADP [RHEA:14629]
Step 3 of 4: N-acetyl-gamma-glutamyl-phosphate reductase (EC 1.2.1.38). Genes: argC (E6C55_09805, A0A4S4BZQ9)
  N-acetyl-L-glutamate 5-semialdehyde + phosphate + NADP(+) = N-acetyl-L-glutamyl 5-phosphate + NADPH + H(+) [RHEA:21588]
Step 4 of 4: acetylornithine transaminase (EC 2.6.1.11). Genes: argD (E6C55_09790, A0A4S4BZM8)
  N(2)-acetyl-L-ornithine + 2-oxoglutarate = N-acetyl-L-glutamate 5-semialdehyde + L-glutamate [RHEA:18049]

Sub-pathway: carbamoyl phosphate from bicarbonate
Step 1 of 1: carbamoyl-phosphate synthase (glutamine-hydrolyzing) (EC 6.3.5.5). Genes: carA (E6C55_27370, A0A4S4BMZ1)
  hydrogencarbonate + L-glutamine + 2 ATP + H2O = carbamoyl phosphate + L-glutamate + 2 ADP + phosphate + 2 H(+) [RHEA:18633]
  L-glutamine + H2O = L-glutamate + NH4(+) [RHEA:15889]
Step 1 of 1: carbamoyl-phosphate synthase (glutamine-hydrolyzing) (EC 6.3.5.5); carbamoyl-phosphate synthase (ammonia) (EC 6.3.4.16). Genes: carB (E6C55_27375, A0A4V3WDV9)
  hydrogencarbonate + L-glutamine + 2 ATP + H2O = carbamoyl phosphate + L-glutamate + 2 ADP + phosphate + 2 H(+) [RHEA:18633]
  hydrogencarbonate + NH4(+) + 2 ATP = carbamoyl phosphate + 2 ADP + phosphate + 2 H(+) [RHEA:18029]

Sub-pathway: L-arginine from L-ornithine and carbamoyl phosphate
Step 2 of 3: argininosuccinate synthase (EC 6.3.4.5). Genes: argG (E6C55_09780, A0A4S4BZQ3)
  L-citrulline + L-aspartate + ATP = 2-(N(omega)-L-arginino)succinate + AMP + diphosphate + H(+) [RHEA:10932]
Step 3 of 3: argininosuccinate lyase (EC 4.3.2.1). Genes: argH (E6C55_09775, A0A4S4C1C4)
  2-(N(omega)-L-arginino)succinate = fumarate + L-arginine [RHEA:24020]

Not placed at a step:
Other members. Genes: argR (E6C55_20540, A0A4S4BPF0)
